A KEGG organism pathway
Organism: Halanaerobium hydrogeniformans (Prokaryotes > Bacteria > Clostridia > Halanaerobium)
Derived from the reference map by orthology, which does not show that the pathway is active here.

Reaction sequence 1 (genes listed for only part of it)
1) GTP => Formamidopyrimidine nucleoside triphosphate. Reaction R00428. No gene is listed for this step.
2) Formamidopyrimidine nucleoside triphosphate => 2,5-Diaminopyrimidine nucleoside triphosphate. Reaction R05046. No gene is listed for this step.
3) 2,5-Diaminopyrimidine nucleoside triphosphate => 2,5-Diamino-6-(5'-triphosphoryl-3',4'-trihydroxy-2'-oxopentyl)-amino-4-oxopyrimidine. Reaction R05048. No gene is listed for this step.
4) 2,5-Diamino-6-(5'-triphosphoryl-3',4'-trihydroxy-2'-oxopentyl)-amino-4-oxopyrimidine => 7,8-Dihydroneopterin 3'-triphosphate. Reaction R04639. No gene is listed for this step.
5) 7,8-Dihydroneopterin 3'-triphosphate => Dihydroneopterin phosphate. Reaction R04638. No gene is listed for this step.
6) Dihydroneopterin phosphate => 7,8-Dihydroneopterin. Reaction R04621. No gene is listed for this step.
Alternative to steps 5-6: 7,8-Dihydroneopterin 3'-triphosphate => 7,8-Dihydroneopterin. 7,8-Dihydroneopterin 3'-triphosphate + 3 H2O <=> 7,8-Dihydroneopterin + 3 Orthophosphate (R04620, EC 3.1.3.1). Catalysed by alkaline phosphatase: Halsa_1483, Halsa_1489, Halsa_2258.
7) 7,8-Dihydroneopterin => 6-(Hydroxymethyl)-7,8-dihydropterin. 7,8-Dihydroneopterin <=> Glycolaldehyde + 6-(Hydroxymethyl)-7,8-dihydropterin (R03504, EC 4.1.2.25). Catalysed by 7,8-dihydroneopterin aldolase/epimerase/oxygenase: Halsa_0956.
8) 6-(Hydroxymethyl)-7,8-dihydropterin => 6-Hydroxymethyl-7,8-dihydropterin diphosphate. ATP + 6-(Hydroxymethyl)-7,8-dihydropterin <=> AMP + 6-Hydroxymethyl-7,8-dihydropterin diphosphate (R03503, EC 2.7.6.3). Catalysed by 2-amino-4-hydroxy-6-hydroxymethyldihydropteridine diphosphokinase: Halsa_0957.
9) From the product of step 7: 6-(Hydroxymethyl)-7,8-dihydropterin => Dihydropteroate. 6-(Hydroxymethyl)-7,8-dihydropterin + 4-Aminobenzoate <=> Dihydropteroate + H2O (R03066, EC 2.5.1.15). Catalysed by dihydropteroate synthase: Halsa_0955.
10) From the product of step 8: 6-Hydroxymethyl-7,8-dihydropterin diphosphate => Dihydropteroate. 6-Hydroxymethyl-7,8-dihydropterin diphosphate + 4-Aminobenzoate <=> Diphosphate + Dihydropteroate (R03067, EC 2.5.1.15). Catalysed by dihydropteroate synthase: Halsa_0955.
11) Dihydropteroate => Dihydrofolate. ATP + Dihydropteroate + L-Glutamate <=> ADP + Orthophosphate + Dihydrofolate (R02237, EC 6.3.2.12, 6.3.2.17). Catalysed by dihydrofolate synthase / folylpolyglutamate synthase: Halsa_1113.
12) Dihydrofolate <=> Tetrahydrofolate. Tetrahydrofolate + NAD+ <=> Dihydrofolate + NADH + H+ (R00936, EC 1.5.1.3). Catalysed by dihydrofolate reductase: Halsa_1237. Alternatively: Tetrahydrofolate + NADP+ <=> Dihydrofolate + NADPH + H+ (R00939, EC 1.5.1.3). Catalysed by dihydrofolate reductase: Halsa_1237.

Reaction sequence 2 (genes listed for only part of it)
1) GTP => (8S)-3',8-Cyclo-7,8-dihydroguanosine 5'-triphosphate. GTP + S-Adenosyl-L-methionine + Reduced acceptor <=> (8S)-3',8-Cyclo-7,8-dihydroguanosine 5'-triphosphate + 5'-Deoxyadenosine + L-Methionine + Acceptor (R09394, EC 4.1.99.22). Catalysed by GTP 3',8-cyclase: Halsa_1100.
2) (8S)-3',8-Cyclo-7,8-dihydroguanosine 5'-triphosphate => Precursor Z. (8S)-3',8-Cyclo-7,8-dihydroguanosine 5'-triphosphate + H2O <=> Precursor Z + Diphosphate (R11372, EC 4.6.1.17). Catalysed by cyclic pyranopterin monophosphate synthase: Halsa_1101.
3) Precursor Z => Molybdopterin. Reaction R09395. No gene is listed for this step.
4) Molybdopterin => Adenylated molybdopterin. ATP + Molybdopterin <=> Diphosphate + Adenylated molybdopterin (R09726, EC 2.7.7.75). Catalysed by molybdopterin adenylyltransferase: Halsa_1102.
5) Adenylated molybdopterin => Molybdoenzyme molybdenum cofactor. Adenylated molybdopterin + Molybdate <=> Molybdoenzyme molybdenum cofactor + AMP + H2O (R09735, EC 2.10.1.1). Catalysed by molybdopterin molybdotransferase: Halsa_1098, Halsa_1099.

Further reactions
GTP => 2,5-Diamino-6-(5-phospho-D-ribosylamino)pyrimidin-4(3H)-one. GTP + 4 H2O <=> Formate + 2,5-Diamino-6-(5-phospho-D-ribosylamino)pyrimidin-4(3H)-one + 2 Orthophosphate (R00425, EC 3.5.4.25). Catalysed by 3,4-dihydroxy 2-butanone 4-phosphate synthase / GTP cyclohydrolase II: Halsa_1152.
GTP => 7,8-Dihydroneopterin 2',3'-cyclic phosphate. GTP + H2O <=> 7,8-Dihydroneopterin 2',3'-cyclic phosphate + Formate + Diphosphate (R10348, EC 3.5.4.39). Catalysed by GTP cyclohydrolase IV: Halsa_0950.
7,8-Dihydroneopterin => 7,8-Dihydroxanthopterin. 7,8-Dihydroneopterin + Oxygen <=> 7,8-Dihydroxanthopterin + Formate + Glycolaldehyde (R11037, EC 1.13.11.81). Catalysed by 7,8-dihydroneopterin aldolase/epimerase/oxygenase: Halsa_0956.
7,8-Dihydroneopterin <=> 7,8-Dihydromonapterin (R11073, EC 5.1.99.8). Catalysed by 7,8-dihydroneopterin aldolase/epimerase/oxygenase: Halsa_0956.
Dihydrofolate <=> Folate. Dihydrofolate + NAD+ <=> Folate + NADH + H+ (R02235, EC 1.5.1.3). Catalysed by dihydrofolate reductase: Halsa_1237.
Folate => Tetrahydrofolate. Tetrahydrofolate + 2 NAD+ <=> Folate + 2 NADH + 2 H+ (R00937, EC 1.5.1.3). Catalysed by dihydrofolate reductase: Halsa_1237.
Tetrahydrofolate <=> THF-L-glutamate. ATP + Tetrahydrofolate + L-Glutamate <=> ADP + Orthophosphate + THF-L-glutamate (R00942, EC 6.3.2.17). Catalysed by dihydrofolate synthase / folylpolyglutamate synthase: Halsa_1113.
Folate => Tetrahydrofolate. Tetrahydrofolate + 2 NADP+ <=> Folate + 2 NADPH + 2 H+ (R00940, EC 1.5.1.3). Catalysed by dihydrofolate reductase: Halsa_1237.
Dihydrofolate <=> Folate. Dihydrofolate + NADP+ <=> Folate + NADPH + H+ (R02236, EC 1.5.1.3). Catalysed by dihydrofolate reductase: Halsa_1237.
7,8-Dihydrobiopterin => Tetrahydrobiopterin. Tetrahydrobiopterin + NADP+ <=> 7,8-Dihydrobiopterin + NADPH + H+ (R11765, EC 1.5.1.3). Catalysed by dihydrofolate reductase: Halsa_1237.
Molybdoenzyme molybdenum cofactor => Guanylyl molybdenum cofactor. Molybdoenzyme molybdenum cofactor + GTP <=> Guanylyl molybdenum cofactor + Diphosphate (R11581, EC 2.7.7.77). Catalysed by molybdenum cofactor guanylyltransferase: Halsa_1094.
Chorismate => 4-Amino-4-deoxychorismate. Chorismate + L-Glutamine <=> 4-Amino-4-deoxychorismate + L-Glutamate (R01716, EC 2.6.1.85). Catalysed by para-aminobenzoate synthetase component II: Halsa_0131; para-aminobenzoate synthetase component I: Halsa_0130.
4-Amino-4-deoxychorismate => 4-Aminobenzoate. 4-Amino-4-deoxychorismate <=> 4-Aminobenzoate + Pyruvate (R05553, EC 4.1.3.38). Catalysed by 4-amino-4-deoxychorismate lyase: Halsa_0129.
5,6,7,8-Tetrahydromethanopterin => Tetrahydrosarcinapterin. ATP + 5,6,7,8-Tetrahydromethanopterin + L-Glutamate <=> ADP + Orthophosphate + Tetrahydrosarcinapterin (R09594, EC 6.3.2.33). Catalysed by tetrahydromethanopterin:alpha-L-glutamate ligase: Halsa_0948.
5-Phospho-alpha-D-ribose 1-diphosphate + 4-Hydroxybenzoate => 4-(beta-D-Ribofuranosyl)phenol 5'-phosphate. 5-Phospho-alpha-D-ribose 1-diphosphate + 4-Hydroxybenzoate <=> 4-(beta-D-Ribofuranosyl)phenol 5'-phosphate + CO2 + Diphosphate (R11102, EC 2.4.2.54). Catalysed by beta-ribofuranosylaminobenzene 5'-phosphate synthase: Halsa_0938.
THF-polyglutamate <=> THF-polyglutamate. ATP + THF-polyglutamate(n) + L-Glutamate <=> ADP + Orthophosphate + THF-polyglutamate(n+1) (R04241, EC 6.3.2.17). Catalysed by dihydrofolate synthase / folylpolyglutamate synthase: Halsa_1113.

This pathway is Folate biosynthesis - Halanaerobium hydrogeniformans.
KEGG pathway has00790
Class: Metabolism > Metabolism of cofactors and vitamins
